Organism: Oxyruncus cristatus. Proteins placed by automatic annotation (unreviewed entries).

Member: alkylglycerone-phosphate synthase (EC 2.5.1.26). Genes: Agps_1 (OXYCRI_R01851, A0A7L0ZUC1), Agps_2 (OXYCRI_R01852, A0A7L0ZUD4), Agps_0 (OXYCRI_R01849, A0A7L0ZWS3)
  a long chain fatty alcohol + a 1-acylglycerone 3-phosphate = a 1-O-alkylglycerone 3-phosphate + a long-chain fatty acid + H(+) [RHEA:36171]

Pathway: ether lipid biosynthesis (glycerolipid metabolism) in Oxyruncus cristatus.
